External stimuli response > symbiont > symbiosis signalling pathway > symbiosis factor (VAPYRIN)
Setaria viridis, MapMan bin assignment (PLAZA 5.0)

Identifier: 26.10.1.10
Parent bin: External stimuli response > symbiont > symbiosis signalling pathway

Genes assigned to this bin (1):
- LOC117839609 (protein VAPYRIN)
